A KEGG organism pathway
Organism: Rubrobacter marinus (Prokaryotes > Bacteria > Actinomycetota > Rubrobacter)
Genes are placed on KEGG's reference pathway by orthology. The organism may not use every step.

Reaction sequence 1 (genes listed for only part of it):
(1) 5-Phospho-alpha-D-ribose 1-diphosphate <=> 1-(5-Phospho-D-ribosyl)-ATP. 1-(5-Phospho-D-ribosyl)-ATP + Diphosphate <=> ATP + 5-Phospho-alpha-D-ribose 1-diphosphate (R01071, EC 2.4.2.17). Catalysed by ATP phosphoribosyltransferase: GBA65_12645; ATP phosphoribosyltransferase regulatory subunit: hisZ (GBA65_12650).
(2) 1-(5-Phospho-D-ribosyl)-ATP => Phosphoribosyl-AMP. Reaction R04035. No gene is listed for this step.
(3) Phosphoribosyl-AMP => 5-(5-Phospho-D-ribosylaminoformimino)-1-(5-phosphoribosyl)-imidazole-4-carboxamide. Reaction R04037. No gene is listed for this step.
(4) 5-(5-Phospho-D-ribosylaminoformimino)-1-(5-phosphoribosyl)-imidazole-4-carboxamide <=> N-(5'-Phospho-D-1'-ribulosylformimino)-5-amino-1-(5''-phospho-D-ribosyl)-4-imidazolecarboxamide (R04640, EC 5.3.1.16). Catalysed by phosphoribosylformimino-5-aminoimidazole carboxamide ribotide isomerase: GBA65_12620.
(5) N-(5'-Phospho-D-1'-ribulosylformimino)-5-amino-1-(5''-phospho-D-ribosyl)-4-imidazolecarboxamide => D-erythro-1-(Imidazol-4-yl)glycerol 3-phosphate. N-(5'-Phospho-D-1'-ribulosylformimino)-5-amino-1-(5''-phospho-D-ribosyl)-4-imidazolecarboxamide + L-Glutamine <=> D-erythro-1-(Imidazol-4-yl)glycerol 3-phosphate + 1-(5'-Phosphoribosyl)-5-amino-4-imidazolecarboxamide + L-Glutamate (R04558, EC 4.3.2.10). Catalysed by imidazole glycerol-phosphate synthase subunit HisH: hisH (GBA65_12625).
(6) D-erythro-1-(Imidazol-4-yl)glycerol 3-phosphate => 3-(Imidazol-4-yl)-2-oxopropyl phosphate. D-erythro-1-(Imidazol-4-yl)glycerol 3-phosphate <=> 3-(Imidazol-4-yl)-2-oxopropyl phosphate + H2O (R03457, EC 4.2.1.19). Catalysed by imidazoleglycerol-phosphate dehydratase: hisB (GBA65_12630).
(7) 3-(Imidazol-4-yl)-2-oxopropyl phosphate <=> L-Histidinol phosphate. L-Histidinol phosphate + 2-Oxoglutarate <=> 3-(Imidazol-4-yl)-2-oxopropyl phosphate + L-Glutamate (R03243, EC 2.6.1.9). Catalysed by histidinol-phosphate aminotransferase: GBA65_15825.
(8) L-Histidinol phosphate => L-Histidinol. L-Histidinol phosphate + H2O <=> L-Histidinol + Orthophosphate (R03013, EC 3.1.3.15). Catalysed by histidinol-phosphatase (PHP family): GBA65_15585; histidinol-phosphatase: GBA65_12475.
(9) L-Histidinol => L-Histidinal. L-Histidinol + NAD+ <=> L-Histidinal + NADH + H+ (R03012, EC 1.1.1.23). Catalysed by histidinol dehydrogenase: hisD (GBA65_12640).
(10) L-Histidinal => L-Histidine. L-Histidinal + H2O + NAD+ <=> L-Histidine + NADH + H+ (R01163, EC 1.1.1.23). Catalysed by histidinol dehydrogenase: hisD.

Further reactions:
- N-Formimino-L-glutamate <=> L-Glutamate. 5-Formiminotetrahydrofolate + L-Glutamate <=> Tetrahydrofolate + N-Formimino-L-glutamate (R02287, EC 2.1.2.5). Catalysed by glutamate formiminotransferase / 5-formyltetrahydrofolate cyclo-ligase: GBA65_11780, GBA65_11785.
- L-Histidine => Hercynine. L-Histidine + 3 S-Adenosyl-L-methionine + H+ <=> Hercynine + 3 S-Adenosyl-L-homocysteine (R01169, EC 2.1.1.44). Catalysed by L-histidine Nalpha-methyltransferase: egtD (GBA65_19465).
- gamma-L-Glutamyl-L-cysteine + Hercynine => gamma-L-Glutamyl-S-(hercyn-2-yl)-L-cysteine S-oxide. Hercynine + gamma-L-Glutamyl-L-cysteine + Oxygen <=> gamma-L-Glutamyl-S-(hercyn-2-yl)-L-cysteine S-oxide + H2O (R11013, EC 1.14.99.50). Catalysed by gamma-glutamyl hercynylcysteine S-oxide synthase: egtB (GBA65_19945).
- Imidazole-4-acetaldehyde => Imidazole-4-acetate. Imidazole-4-acetaldehyde + NAD+ + H2O <=> Imidazole-4-acetate + NADH + H+ (R04065, EC 1.2.1.3). Catalysed by aldehyde dehydrogenase (NAD+): GBA65_08300.

Name of this pathway: Histidine metabolism - Rubrobacter marinus
KEGG pathway rmar00340
Class: Metabolism > Amino acid metabolism
